9749 (GEMsforTrophicLevels): Glycine, serine and threonine metabolism
Organism: Delphinapterus leucas
60 reactions and 54 genes.

- ATP + glycerate => 3-phospho-D-glycerate + ADP + H+ in the cytosol. HMR_0457 (EC 2.7.1.31), encoded by GLYCTK. PMID 16753811, 216417, 2537226, 6252205.
- 3-phospho-D-glycerate + NAD+ <=> 3-phosphonooxypyruvate + H+ + NADH in the cytosol. HMR_3839 (EC 1.1.1.95), encoded by PHGDH or UBAC2. PMID 14645240.
- 3-phosphonooxypyruvate + glutamate <=> 3-phosphoserine + AKG in the cytosol. HMR_3841 (EC 2.6.1.52), encoded by ENSDLEG00000008195 or LOC111174568. PMID 12633500, 6089514.
- 3-phosphoserine + H2O => Pi + serine in the cytosol. HMR_3843 (EC 3.1.3.3), encoded by VPS29 or PSPH. PMID 4307821.
- serine + THF <=> 5,10-methylene-THF + glycine + H2O in the cytosol. HMR_3845 (EC 2.1.2.1), encoded by SHMT1. PMID 10762066, 6821365, 8505317.
- glycine + SAM => H+ + SAH + sarcosine in the cytosol. HMR_3901 (EC 2.1.1.20), encoded by GNMT. PMID 9597750.
- formaldehyde + H+ + NADPH + sarcosine <=> dimethylglycine + H2O + NADP+ in the cytosol. N, N-Dimethylglycine:Electron-Transfer Flavoprotein Oxidoreductase (Demethylating) (EC 1.5.8.4), encoded by PDPR or DMGDH.
- arginine + glycine <=> guanidinoacetate + ornithine in the cytosol. HMR_4582 (EC 2.1.4.1), encoded by GATM. PMID 15465786, 9148748.
- L-Allothreonine <=> acetaldehyde + glycine in the cytosol. L-allo-threonine acetaldehyde-lyase (glycine-forming) (EC 4.1.2.48, 4.1.2.49), no gene assigned.
- serine => H+ + NH3 + pyruvate in the cytosol. HMR_3883 (EC 4.3.1.17, 4.3.1.19), encoded by SRR or SDS or SDSL. PMID 4433562.
- pyruvate + serine => alanine + hydroxypyruvate in the cytosol. HMR_4198 (EC 2.6.1.51), encoded by AGXT. PMID 10347152, 6469715.
- H2O + N-acetyl-L-alanine <=> acetate + alanine in the cytosol. HMR_4199 (EC 3.5.1.14), encoded by ENSDLEG00000021885. PMID 9518469.
- alanine + GSH <=> cys-gly + gamma-L-glutamyl-L-alanine in the cytosol. HMR_4937 (EC 2.3.2.2), encoded by GGT5 or GGT1 or GGT7. PMID 7892271.
- hydroxypyruvate => 2-hydroxy-3-oxopropanoate in the cytosol. HMR_4466 (EC 5.3.1.22), encoded by HYI.
- serine => dehydroalanine + H2O in the cytosol. HMR_4200 (EC 4.3.1.17, 4.3.1.19), encoded by SRR or SDS or SDSL. PMID 4433562.
- dehydroalanine + H2O => H+ + NH3 + pyruvate in the cytosol. HMR_3974 (EC 4.3.1.17, 4.3.1.19), encoded by SRR or SDS or SDSL. PMID 15618015, 4156834.
- ATP + glycerate => 3-phospho-D-glycerate + ADP + H+ in the mitochondria. HMR_0460 (EC 2.7.1.31), encoded by GLYCTK. PMID 16753811, 216417, 2537226, 6252205.
- FADH2 + methacrylyl-CoA <=> FAD + isobutyryl-CoA in the mitochondria. HMR_3752 (EC 1.3.8.5), encoded by ACADSB.
- 3-methylcrotonyl-CoA + FADH2 <=> FAD + isovaleryl-CoA in the mitochondria. HMR_3770 (EC 1.3.8.5), encoded by ACADSB.
- 2-methylbutyryl-CoA + FAD <=> FADH2 + tiglyl-CoA in the mitochondria. HMR_3784 (EC 1.3.8.5), encoded by ACADSB.
- CoA + H+ + N-acetyl-L-alanine <=> acetyl-CoA + alanine in the mitochondria. HMR_3794 (EC 2.3.1.1), encoded by NAGS. PMID 12594532, 12459178.
- CoA + L-2-amino-3-oxobutanoic acid <=> acetyl-CoA + glycine in the mitochondria. HMR_3847 (EC 2.3.1.29), encoded by GCAT.
- acetyl-CoA + glycine => CoA + H+ + Acetyl-Glycine in the mitochondria. Acetylation of Glycine, no gene assigned. PMID 24816252.
- acetyl-CoA + threonine => CoA + H+ + Acetyl-Threonine in the mitochondria. Acetylation of Threonine, no gene assigned. PMID 24816252.
- acetyl-CoA + homoserine => CoA + H+ + Acetylhomoserine in the mitochondria. Acetylation of Homoserine, no gene assigned. PMID 24816252.
- 2-amino-3-oxoadipate + CoA <=> glycine + succinyl-CoA in the mitochondria. HMR_3939 (EC 2.3.1.37), encoded by ENSDLEG00000002468 or ALAS2 or ALAS1. PMID 7592562.
- glycine + H+ + succinyl-CoA => 5-aminolevulinate + CO2 + CoA in the mitochondria. HMR_4742 (EC 2.3.1.37), encoded by ENSDLEG00000002468 or ALAS2 or ALAS1. PMID 7592562.
- 5,10-methylene-THF + glycine + H2O <=> serine + THF in the mitochondria. HMR_4792 (EC 2.1.2.1), encoded by SHMT2. PMID 10762066, 6821365, 8505317.
- S-aminomethyldihydrolipoamide + THF => 5,10-methylene-THF + dihydrolipoamide + H+ + NH3 in the mitochondria. HMR_8434 (EC 1.8.1.4, 2.1.2.10), encoded by (DLD or ENSDLEG00000021356) and (GCSH or ENSDLEG00000008505) and (ENSDLEG00000013767 or GLDC) and AMT.
- H+ + lipoamide + NADH <=> dihydrolipoamide + NAD+ in the mitochondria. HMR_6409 (EC 1.8.1.4, 2.1.2.10), encoded by (DLD or ENSDLEG00000021356) and (GCSH or ENSDLEG00000008505) and (ENSDLEG00000013767 or GLDC) and AMT. PMID 2643922.
- S-aminomethyldihydrolipoylprotein + THF => 5,10-methylene-THF + dihydrolipoylprotein + H+ + NH3 in the mitochondria. HMR_8436 (EC 1.8.1.4, 2.1.2.10), encoded by (DLD or ENSDLEG00000021356) and (GCSH or ENSDLEG00000008505) and (ENSDLEG00000013767 or GLDC) and AMT.
- H+ + lipoylprotein + NADH <=> dihydrolipoylprotein + NAD+ in the mitochondria. HMR_8437 (EC 1.8.1.4, 2.1.2.10), encoded by (DLD or ENSDLEG00000021356) and (GCSH or ENSDLEG00000008505) and (ENSDLEG00000013767 or GLDC) and AMT.
- glycine + H+ + lipoamide => CO2 + S-aminomethyldihydrolipoamide in the mitochondria. HMR_8433 (EC 1.8.1.4, 2.1.2.10), encoded by (DLD or ENSDLEG00000021356) and (GCSH or ENSDLEG00000008505) and (ENSDLEG00000013767 or GLDC) and AMT.
- glycine + H+ + lipoylprotein => CO2 + S-aminomethyldihydrolipoylprotein in the mitochondria. HMR_8435 (EC 1.4.4.2), encoded by (DLD or ENSDLEG00000021356) and (GCSH or ENSDLEG00000008505) and (ENSDLEG00000013767 or GLDC) and AMT.
- alanine + glyoxalate => glycine + pyruvate in the mitochondria. HMR_4788 (EC 2.6.1.44), encoded by AGXT2 or AGXT.
- H2O + O2 + sarcosine => formaldehyde + glycine + H2O2 in the peroxisome. HMR_3849 (EC 1.5.3.1, 1.5.99.1), encoded by SARDH or PIPOX.
- glycine + H2O + O2 => glyoxalate + H+ + H2O2 + NH3 in the peroxisome. HMR_4789 (EC 1.4.3.3), encoded by DAO.
- alanine + glyoxalate => glycine + pyruvate in the peroxisome. HMR_4791 (EC 2.6.1.44), encoded by AGXT.
- pyruvate + serine => alanine + hydroxypyruvate in the peroxisome. HMR_4467 (EC 2.6.1.51), encoded by AGXT.
- aminoacetone + H2O + O2 => H+ + H2O2 + methylglyoxal + NH3 in the cytosol. HMR_3852 (EC 1.4.3.21), encoded by AOC3.
- H+ + methylglyoxal + NADH => D-lactaldehyde + NAD+ in the cytosol. HMR_3856 (EC 1.1.1.79, 1.1.1.81), encoded by GRHPR.
- H+ + L-2-amino-3-oxobutanoic acid => aminoacetone + CO2 in the mitochondria. HMR_3860, no gene assigned.
- ATP + creatine <=> ADP + creatine-phosphate + H+ in the cytosol. HMR_4584 (EC 2.7.3.2), encoded by CKM or CKB or LOC111181669 or CKMT2.
- choline + NAD+ => betaine_aldehyde + H+ + NADH in the cytosol. HMR_4696 (EC 1.1.99.1), encoded by CHDH.
- betaine_aldehyde + H2O + NAD+ => betaine + 2 H+ + NADH in the cytosol. HMR_4697 (EC 1.2.1.8), encoded by ALDH7A1. PMID 10505788, 7646513.
- betaine + homocysteine => dimethylglycine + methionine in the cytosol. HMR_4699 (EC 2.1.1.5), encoded by BHMT or BHMT2.
- betaine_aldehyde + H2O + NADP+ => betaine + 2 H+ + NADPH in the cytosol. HMR_4698 (EC 1.2.1.8), encoded by ALDH7A1. PMID 10505788, 7646513.
- dimethylglycine + FAD + H2O => FADH2 + formaldehyde + sarcosine in the mitochondria. HMR_8439 (EC 1.5.8.4), encoded by DMGDH.
- choline + FAD => betaine_aldehyde + FADH2 in the mitochondria. HMR_8441 (EC 1.1.99.1), encoded by CHDH.
- betaine_aldehyde + H2O + NAD+ => betaine + 2 H+ + NADH in the mitochondria. HMR_8440 (EC 1.2.1.8), encoded by ALDH7A1.
- ATP + homoserine => ADP + H+ + O-phospho-L-homoserine in the cytosol. HMR_9718 (EC 2.7.1.39), no gene assigned.
- H2O + O-phospho-L-homoserine => Pi + threonine in the cytosol. HMR_9486 (EC 4.2.3.1), encoded by THNSL1.
- threonine => acetaldehyde + glycine in the cytosol. HMR_4284, no gene assigned.
- threonine => 2-oxobutyrate + H+ + NH3 in the cytosol. HMR_4348 (EC 4.3.1.19), encoded by SDS or SDSL.
- 2-oxobutyrate + CoA + NAD+ => CO2 + NADH + propanoyl-CoA in the cytosol. HMR_8442 (EC 1.2.7.2), no gene assigned.
- NAD+ + threonine <=> H+ + NADH + L-2-amino-3-oxobutanoic acid in the cytosol. L-threonine:NAD+ oxidoreductase (EC 1.1.1.103), no gene assigned.
- 6 ATP + 6 glutamate + THF => 6 ADP + 6 H+ + 6 Pi + THF-hexaglutamate in the cytosol. HMR_5392 (EC 6.3.2.17), encoded by FPGS. PMID 16859665, 2645826, 2695555, 7027025, 7142207.
- 6 H2O + THF-hexaglutamate => 6 glutamate + THF in the cytosol. HMR_5393 (EC 3.4.19.9), encoded by GGH. PMID 12909365, 16859665.
- glyoxalate + H+ + NADPH <=> glycolate + NADP+ in the cytosol. HMR_7702 (EC 1.1.1.79, 1.1.1.81), encoded by GRHPR.
- glycolate + O2 => glyoxalate + H2O2 in the cytosol. HMR_7703 (EC 1.1.3.15), encoded by HAO2 or HAO1.

Genes: GLYCTK, ACADSB, NAGS, PHGDH, UBAC2, ENSDLEG00000008195, LOC111174568, VPS29, PSPH, SHMT1, GCAT, SARDH, PIPOX, AOC3, GRHPR, SRR, SDS, SDSL, GNMT, ENSDLEG00000002468, ALAS2, ALAS1, AGXT, ENSDLEG00000021885, HYI, GATM, CKM, CKB, LOC111181669, CKMT2, CHDH, ALDH7A1, BHMT, BHMT2, PDPR, DMGDH, AGXT2, DAO, SHMT2, GGT5, GGT1, GGT7, FPGS, GGH, DLD, ENSDLEG00000021356, GCSH, ENSDLEG00000008505, ENSDLEG00000013767, GLDC, AMT, HAO2, HAO1, THNSL1